# Vesicle trafficking > post-Golgi trafficking > vesicle tethering > Golgin-mediated tethering

Organism: Ceratophyllum demersum
Source: MapMan bin assignment (PLAZA 5.0)

Vesicle trafficking > post-Golgi trafficking > vesicle tethering > Golgin-mediated tethering > golgin (GRIP) (4):
CDE06G1033 CDE06G1375 CDE07G1064 CDE07G1287

Vesicle trafficking > post-Golgi trafficking > vesicle tethering > Golgin-mediated tethering > golgin (CASP) (1):
- CDE11G0344

Vesicle trafficking > post-Golgi trafficking > vesicle tethering > Golgin-mediated tethering > golgin (GC1) (2):
- CDE02G0772
- CDE04G3494

Vesicle trafficking > post-Golgi trafficking > vesicle tethering > Golgin-mediated tethering > golgin (GC2) (2):
- CDE05G0958
- CDE05G2998

Vesicle trafficking > post-Golgi trafficking > vesicle tethering > Golgin-mediated tethering > golgin (GC3/GC4) (2):
- CDE02G2110
- CDE08G1001

Vesicle trafficking > post-Golgi trafficking > vesicle tethering > Golgin-mediated tethering > golgin (GC5/TMF) (2):
CDE08G0748 CDE02G1875

Vesicle trafficking > post-Golgi trafficking > vesicle tethering > Golgin-mediated tethering > golgin (GC6) (2):
- CDE02G4242
- CDE09G0700

Identifier: 22.3.4.10
Parent bin: Vesicle trafficking > post-Golgi trafficking > vesicle tethering
Child terms with annotated genes: Vesicle trafficking > post-Golgi trafficking > vesicle tethering > Golgin-mediated tethering > golgin (GRIP) (4); Vesicle trafficking > post-Golgi trafficking > vesicle tethering > Golgin-mediated tethering > golgin (CASP) (1); Vesicle trafficking > post-Golgi trafficking > vesicle tethering > Golgin-mediated tethering > golgin (GC1) (2); Vesicle trafficking > post-Golgi trafficking > vesicle tethering > Golgin-mediated tethering > golgin (GC2) (2); Vesicle trafficking > post-Golgi trafficking > vesicle tethering > Golgin-mediated tethering > golgin (GC3/GC4) (2); Vesicle trafficking > post-Golgi trafficking > vesicle tethering > Golgin-mediated tethering > golgin (GC5/TMF) (2); Vesicle trafficking > post-Golgi trafficking > vesicle tethering > Golgin-mediated tethering > golgin (GC6) (2)
